EuGene.0700010064 targets
Micromonas sp, PlantRegMap

Method: promoter scan with the factor's binding motif, no further support

Genes with the motif in their promoter (200):
estExt_fgenesh2_pg.C_Chr_050439, e_gw2.07.357.1, estExt_Genewise2Plus.C_Chr_100450, gw2.11.171.1, estExt_fgenesh2_pg.C_Chr_090267, est_orfs.Chr_14_1954_3202075:1, EuGene.0200010744, EuGene.0100010441, EuGene.0600010039, fgenesh2_pg.C_Chr_14000053, EuGene.0800010337, fgenesh2_pg.C_Chr_05000227, EuGene.0100010662, EuGene.0700010043, EuGene.1200010465, EuGene.1600010152, fgenesh2_pg.C_Chr_11000307, EuGene.1400010085, EuGene.1100010041, EuGene.0700010370, EuGene.0700010064, est_cluster_kg.Chr_11__45__3199734:1, fgenesh2_pg.C_Chr_13000001, EuGene.1100010563, EuGene.0300010096,
EuGene.0400010157, EuGene.0500010114, est_cluster_kg.Chr_07__174__3200953:1, EuGene.0600010465, EuGene.0200010764, EuGene.1300010308, EuGene.0700010683, fgenesh2_pg.C_Chr_13000118, estExt_fgenesh2_kg.C_Chr_030027, EuGene.1100010516, EuGene.1000010127, EuGene.0700010527, EuGene.0700010042, EuGene.1500010267, EuGene.0500010336, gw2.10.43.1, fgenesh2_pm.C_Chr_07000047, EuGene.1200010473, fgenesh2_pm.C_Chr_07000035, estExt_Genewise2Plus.C_Chr_110296, est_cluster_kg.Chr_05__84__3199662:1, gw2.10.148.1, est_cluster_kg.Chr_08__7__3199417:1, estExt_Genewise2.C_Chr_020503, EuGene.1300010011,
EuGene.1200010454, gw2.03.134.1, EuGene.0800010129, e_gw2.07.237.1, EuGene.1300010224, EuGene.1000010047, EuGene.0700010098, fgenesh2_pg.C_Chr_04000077, e_gw2.16.191.1, fgenesh2_kg.C_Chr_01000005, e_gw2.12.329.1, EuGene.1000010085, EuGene.0200010227, EuGene.1100010213, fgenesh2_pg.C_Chr_07000384, e_gw2.05.796.1, EuGene.1100010292, e_gw2.06.93.1, EuGene.0800010050, EuGene.0600010358, EuGene.0900010288, gw2.08.546.1, EuGene.1400010146, EuGene.1200010062, EuGene.0700010407,
EuGene.1100010260, est_cluster_kg.Chr_16__7__3200385:1, EuGene.0100010056, EuGene.0900010614, PierreAnnot_Cbf5, fgenesh2_pg.C_Chr_15000187, EuGene.0600010323, EuGene.0300010494, gw2.04.322.1, EuGene.0900010078, EuGene.0400010373, EuGene.0900010430, EuGene.0700010303, AZW_fgenesh1_pg.C_scaffold_8000352, EuGene.1000010451, fgenesh2_kg.C_Chr_13000015, est_cluster_kg.Chr_07__155__3200174:1, EuGene.1500010123, e_gw2.10.649.1, est_orfs.Chr_08_2851_3199921:1, EuGene.1000010157, EuGene.0100010199, EuGene.1100010242, gw2.04.378.1, estExt_Genewise2Plus.C_Chr_040143,
e_gw2.10.296.1, est_cluster_kg.Chr_16__52__3200804:1, fgenesh2_pg.C_Chr_03000508, EuGene.1000010302, est_cluster_kg.Chr_07__170__3200393:2, EuGene.0200010790, fgenesh2_kg.C_Chr_06000041, EuGene.1200010205, estExt_Genewise2Plus.C_Chr_060040, EuGene.1400010064, fgenesh2_pg.C_Chr_02000405, fgenesh2_pg.C_Chr_02000039, est_cluster_kg.Chr_15__24__3202615:1, EuGene.0700010649, EuGene.1600010054, est_cluster_kg.Chr_03__52__3201637:1, EuGene.0200010108, EuGene.0200010200, EuGene.0200010057, EuGene.0900010193, fgenesh2_pg.C_Chr_07000436, EuGene.1100010048, EuGene.0600010307, EuGene.1600010019, EuGene.0200010947,
EuGene.1100010345, EuGene.0400010198, EuGene.0100010801, EuGene.0600010322, fgenesh2_pg.C_Chr_16000138, EuGene.0800010035, fgenesh2_kg.C_Chr_11000022, EuGene.1300010059, gw2.08.614.1, EuGene.1500010030, EuGene.1300010187, EuGene.0900010439, EuGene.0100010057, estExt_fgenesh2_pg.C_Chr_080023, e_gw2.06.368.1, EuGene.0700010691, EuGene.1000010156, EuGene.0100010452, EuGene.0800010128, fgenesh2_pg.C_Chr_08000087, AZW_EuGene.0100010292, fgenesh2_pg.C_Chr_13000131, EuGene.1200010047, EuGene.0700010304, estExt_fgenesh2_kg.C_Chr_120025,
e_gw2.14.334.1, EuGene.1100010132, fgenesh2_pg.C_Chr_14000246, estExt_Genewise2.C_Chr_140100, estExt_Genewise2.C_Chr_130107, est_cluster_kg.Chr_14__91__3201440:1, EuGene.0200010058, EuGene.1300010331, est_orfs.Chr_08_2947_3200577:1, estExt_fgenesh2_pg.C_Chr_030515, fgenesh2_pg.C_Chr_05000241, est_orfs.Chr_13_4473_3200816:1, EuGene.1200010435, EuGene.0300010068, EuGene.1200010474, EuGene.0200010109, estExt_fgenesh2_pm.C_Chr_030087, est_orfs.Chr_06_4400_3199376:1, EuGene.0200010741, gw2.03.208.1, fgenesh2_pg.C_Chr_12000294, EuGene.0600010408, fgenesh2_pg.C_Chr_02000220, est_orfs.Chr_05_139_3200219:1, EuGene.0400010364,
e_gw2.10.100.1, estExt_fgenesh2_pg.C_Chr_080044, EuGene.1100010013, fgenesh2_pm.C_Chr_05000126, EuGene.0700010049, fgenesh2_pg.C_Chr_13000008, estExt_fgenesh2_kg.C_Chr_030026, AZW_EuGene.0500010478, EuGene.0500010149, fgenesh2_pg.C_Chr_15000129, est_cluster_kg.Chr_12__44__3202066:1, EuGene.0300010495, fgenesh2_kg.C_Chr_04000017, e_gw2.07.271.1, EuGene.0200010948, EuGene.0500010595, EuGene.0800010051, gw2.12.63.1, gw2.09.117.1, EuGene.1500010122, EuGene.0100010533, EuGene.0900010079, e_gw2.07.344.1, EuGene.1100010261, est_cluster_kg.Chr_13__3__3202033:1
